A KEGG organism pathway
Organism: Thermococcus thioreducens (Prokaryotes > Archaea > Methanobacteriota > Thermococcus)
Genes are placed on KEGG's reference pathway by orthology. The organism may not use every step.
Only part of this genome's gene assignments is listed here.

Reaction sequence 1:
1. UDP-N-acetyl-alpha-D-glucosamine <=> UDP-N-acetyl-D-mannosamine (R00420, EC 5.1.3.14). Catalysed by UDP-N-acetylglucosamine 2-epimerase (non-hydrolysing): A3L14_04910.
2. UDP-N-acetyl-D-mannosamine => UDP-N-acetyl-D-mannosaminouronate. UDP-N-acetyl-D-mannosamine + 2 NAD+ + H2O <=> UDP-N-acetyl-D-mannosaminouronate + 2 NADH + 2 H+ (R03317, EC 1.1.1.336). Catalysed by UDP-N-acetyl-D-mannosaminuronic acid dehydrogenase: A3L14_04915.

Further reactions:
D-Glucose 1-phosphate => dTDP-glucose. dTTP + D-Glucose 1-phosphate <=> Diphosphate + dTDP-glucose (R02328, EC 2.7.7.24). Catalysed by glucose-1-phosphate thymidylyltransferase: A3L14_01210; UDP-N-acetylglucosamine diphosphorylase / glucose-1-phosphate thymidylyltransferase / UDP-N-acetylgalactosamine diphosphorylase / glucosamine-1-phosphate N-acetyltransferase / galactosamine-1-phosphate N-acetyltransferase: A3L14_03965.
UDP-2-acetamido-3-amino-2,3-dideoxy-alpha-D-glucuronate => UDP-2,3-diacetamido-2,3-dideoxy-alpha-D-glucuronate. Acetyl-CoA + UDP-2-acetamido-3-amino-2,3-dideoxy-alpha-D-glucuronate <=> CoA + UDP-2,3-diacetamido-2,3-dideoxy-alpha-D-glucuronate (R10100, EC 2.3.1.201). Catalysed by UDP-2-acetamido-3-amino-2,3-dideoxy-glucuronate N-acetyltransferase: A3L14_00425.
UDP-2,3-diacetamido-2,3-dideoxy-alpha-D-glucuronate <=> UDP-2,3-diacetamido-2,3-dideoxy-alpha-D-mannuronate (R09600, EC 5.1.3.23). Catalysed by UDP-GlcNAc3NAcA epimerase: A3L14_00440.
D-Mannose 1-phosphate <=> GDP-mannose. GTP + D-Mannose 1-phosphate <=> Diphosphate + GDP-mannose (R00885, EC 2.7.7.13). Catalysed by mannose-1-phosphate guanylyltransferase: A3L14_03545; mannose-1-phosphate guanylyltransferase / mannose-6-phosphate isomerase: cpsB (A3L14_03255).
N-Acetyl-alpha-D-glucosamine 1-phosphate => UDP-N-acetyl-alpha-D-glucosamine. UTP + N-Acetyl-alpha-D-glucosamine 1-phosphate <=> Diphosphate + UDP-N-acetyl-alpha-D-glucosamine (R00416, EC 2.7.7.23). Catalysed by UDP-N-acetylglucosamine diphosphorylase / glucose-1-phosphate thymidylyltransferase / UDP-N-acetylgalactosamine diphosphorylase / glucosamine-1-phosphate N-acetyltransferase / galactosamine-1-phosphate N-acetyltransferase: A3L14_03965.

This pathway is O-Antigen nucleotide sugar biosynthesis - Thermococcus thioreducens.
KEGG pathway ttd00541
Class: Metabolism > Glycan biosynthesis and metabolism

Modules complete in this genome:
UDP-ManNAcA biosynthesis, UDP-GlcNAc => UDP-ManNAcA (M01014)
